Organism: Friedmanniella luteola. Proteins placed by automatic annotation (unreviewed entries).

Other members. Genes: SAMN04488543_0335 (A0A1H1LLL9)

Pathway: phytoene biosynthesis (carotenoid biosynthesis) in Friedmanniella luteola.
